Chromatin organisation > post-translational histone modification > histone acetylation > NuA4 histone acetyltransferase complex > assembly platform
Physcomitrium patens, MapMan bin assignment (MapMan store resource 542)

Identifier: 12.3.2.1.2
Parent bin: Chromatin organisation > post-translational histone modification > histone acetylation > NuA4 histone acetyltransferase complex
Child terms with annotated genes: Chromatin organisation > post-translational histone modification > histone acetylation > NuA4 histone acetyltransferase complex > assembly platform > platform component EAF1 (6); Chromatin organisation > post-translational histone modification > histone acetylation > NuA4 histone acetyltransferase complex > assembly platform > assembly platform component TRA1 (1)

Chromatin organisation > post-translational histone modification > histone acetylation > NuA4 histone acetyltransferase complex > assembly platform > platform component EAF1 (6):
pp3c26_13270v3.1 pp3c26_13274v3.1 pp3c26_13460v3.1 pp3c26_13463v3.1 pp3c4_31630v3.1 pp3c7_10800v3.1

Chromatin organisation > post-translational histone modification > histone acetylation > NuA4 histone acetyltransferase complex > assembly platform > assembly platform component TRA1 (1):
- pp3c17_20000v3.1
